Organism: Bifidobacterium cebidarum. Proteins placed by automatic annotation (unreviewed entries).

Sub-pathway: xanthine from guanine
Step 1 of 1: guanine deaminase (EC 3.5.4.3). Genes: F7D08_0062 (A0A6I1GEJ2)
  guanine + H2O + H(+) = xanthine + NH4(+) [RHEA:14665]

Pathway: guanine degradation (purine metabolism) in Bifidobacterium cebidarum.
